Pathway: Mismatch repair - Vulpes lagopus (Arctic fox)
KEGG pathway vlg03430
Organism: Vulpes lagopus (Arctic fox) (Eukaryotes > Animals > Mammals > Carnivora)
The steps and any description are KEGG's general ones. This genome's genes are matched to them by orthology.
Class: Genetic Information Processing > Replication and repair

Genes
* POLD1 (121485290): DNA polymerase delta catalytic subunit isoform X1 [K02327; EC 2.7.7.7]
* POLD2 (121489792): DNA polymerase delta subunit 2 [K02328]
* SSBP1 (121489181): single-strand DNA-binding protein [K03111]
* POLD3 (121476540): DNA polymerase delta subunit 3 [K03504]
* POLD4 (121471422): DNA polymerase delta subunit 4 [K03505]
* PCNA (121478089): proliferating cell nuclear antigen [K04802]
* RPA1 (121473943): replication factor A1 [K07466]
* MLH1 (121478870): DNA mismatch repair protein Mlh1 isoform X1 [K08734]
* MSH2 (121492051): DNA mismatch repair protein Msh2 [K08735]
* MSH3 (121489321): DNA mismatch repair protein Msh3 [K08736]
* MSH6 (121490534): DNA mismatch repair protein Msh6 isoform X1 [K08737]
* MLH3 (121492996): DNA mismatch repair protein MLH3 [K08739]
* 121494316: replication factor A2 [K10739]
* RPA2 (121498103): replication factor A2 [K10739]
* RPA3 (121474839): replication factor A3 [K10740]
* EXO1 (121496728): exonuclease 1 [K10746; EC 3.1.-.-]
* LIG1 (121484914): DNA ligase 1 isoform X1 [K10747; EC 6.5.1.1, 6.5.1.6, 6.5.1.7]
* RFC1 (121489001): replication factor C subunit 1 [K10754]
* RFC4 (121477476): replication factor C subunit 4 [K10755]
* RFC2 (121487902): replication factor C subunit 2 isoform X1 [K10755]
* RFC5 (121475417): replication factor C subunit 5 [K10756]
* RFC3 (121497390): replication factor C subunit 3 isoform X1 [K10756]
* 121497606: replication factor C subunit 3-like [K10756]
* PMS2 (121488246): DNA mismatch repair protein PMS2 [K10858]
